L-leucine biosynthesis in Aspergillus niger CBS 513.88

Class: Amino-acid biosynthesis. Proteins placed by automatic annotation (unreviewed entries).

Sub-pathway: L-leucine from 3-methyl-2-oxobutanoate
Step 2 of 4: 3-isopropylmalate dehydratase (EC 4.2.1.33). Genes: An02g03250 (A2QCE1)
  (2R,3S)-3-isopropylmalate = (2S)-2-isopropylmalate [RHEA:32287]
Step 3 of 4: 3-isopropylmalate dehydrogenase (EC 1.1.1.85). Genes: leu2A (An01g14130, A2QB74), leu2B (An04g10130, A2QKC6)
  (2R,3S)-3-isopropylmalate + NAD(+) = 4-methyl-2-oxopentanoate + CO2 + NADH [RHEA:32271]
